N-acetylneuraminate degradation in Micromonospora mirobrigensis

Class: Amino-sugar metabolism. Proteins placed by automatic annotation (unreviewed entries).

Sub-pathway: D-fructose 6-phosphate from N-acetylneuraminate
Step 3 of 5: N-acylglucosamine-6-phosphate 2-epimerase (EC 5.1.3.9). Genes: nanE (GA0070564_102350, A0A1C4WLE2)
  an N-acyl-D-glucosamine 6-phosphate = an N-acyl-D-mannosamine 6-phosphate [RHEA:23932]
